L-isoleucine biosynthesis in Saccharomyces cerevisiae x Saccharomyces kudriavzevii VIN7

Class: Amino-acid biosynthesis. Proteins placed by automatic annotation (unreviewed entries).

Sub-pathway: 2-oxobutanoate from L-threonine
Step 1 of 1: threonine ammonia-lyase (EC 4.3.1.19). Genes: VIN7_1372 (H0GF69), VIN7_6731 (H0GTY6)
  L-threonine = 2-oxobutanoate + NH4(+) [RHEA:22108]

Sub-pathway: L-isoleucine from 2-oxobutanoate
Step 1 of 4: acetolactate synthase (EC 2.2.1.6). Genes: VIN7_3755 (H0GL26), VIN7_5840 (H0GRU6), VIN7_9168 (H0GZC2)
  2 pyruvate + H(+) = (2S)-2-acetolactate + CO2 [RHEA:25249]
Step 2 of 4: ketol-acid reductoisomerase (NADP(+)) (EC 1.1.1.86); ketol-acid reductoisomerase [NAD(P)(+)] (EC 1.1.1.383). Genes: VIN7_3451 (H0GKP4), VIN7_8852 (H0GYM3)
  (2R)-2,3-dihydroxy-3-methylbutanoate + NADP(+) = (2S)-2-acetolactate + NADPH + H(+) [RHEA:22068]
  (2R,3R)-2,3-dihydroxy-3-methylpentanoate + NADP(+) = (S)-2-ethyl-2-hydroxy-3-oxobutanoate + NADPH + H(+) [RHEA:13493]
Step 3 of 4: dihydroxy-acid dehydratase (EC 4.2.1.9). Genes: VIN7_2685 (H0GIN6), VIN7_8048 (H0GWY8)
  (2R)-2,3-dihydroxy-3-methylbutanoate = 3-methyl-2-oxobutanoate + H2O [RHEA:24809]
  (2R,3R)-2,3-dihydroxy-3-methylpentanoate = (S)-3-methyl-2-oxopentanoate + H2O [RHEA:27694]

Not placed at a step:
Other members. Genes: VIN7_0481 (H0GD14)
